A KEGG organism pathway
Organism: Gloeocapsopsis dulcis (Prokaryotes > Bacteria > Cyanobacteriota > Gloeocapsopsis)
The steps and any description are KEGG's general ones. This genome's genes are matched to them by orthology.

## Genes
  P0S91_11180: S1 RNA-binding domain-containing protein [K02945]
  P0S91_22130: S1 RNA-binding domain-containing protein [K02945]
  rpsB (P0S91_22545): 30S ribosomal protein S2 [K02967]
  rpsC (P0S91_18845): 30S ribosomal protein S3 [K02982]
  rpsD (P0S91_15750): 30S ribosomal protein S4 [K02986]
  rpsE (P0S91_18895): 30S ribosomal protein S5 [K02988]
  rpsF (P0S91_22580): 30S ribosomal protein S6 [K02990]
  rpsG (P0S91_08375): 30S ribosomal protein S7 [K02992]
  rpsH (P0S91_18880): 30S ribosomal protein S8 [K02994]
  rpsI (P0S91_18955): 30S ribosomal protein S9 [K02996]
  rpsJ (P0S91_08360): 30S ribosomal protein S10 [K02946]
  rpsK (P0S91_18930): 30S ribosomal protein S11 [K02948]
  rpsL (P0S91_08380): 30S ribosomal protein S12 [K02950]
  rpsM (P0S91_18925): 30S ribosomal protein S13 [K02952]
  rpsN (P0S91_10065): 30S ribosomal protein S14 [K02954]
  rpsO (P0S91_15345): 30S ribosomal protein S15 [K02956]
  rpsP (P0S91_19155): 30S ribosomal protein S16 [K02959]
  rpsQ (P0S91_18860): 30S ribosomal protein S17 [K02961]
  rpsR (P0S91_12690): 30S ribosomal protein S18 [K02963]
  rpsS (P0S91_18835): 30S ribosomal protein S19 [K02965]
  rpsT (P0S91_07635): 30S ribosomal protein S20 [K02968]
  rpsU (P0S91_14725): 30S ribosomal protein S21 [K02970]
  rpsU (P0S91_23410): 30S ribosomal protein S21 [K02970]
  rpsU (P0S91_04020): 30S ribosomal protein S21 [K02970]
  rplA (P0S91_16310): 50S ribosomal protein L1 [K02863]
  rplB (P0S91_18830): 50S ribosomal protein L2 [K02886]
  rplC (P0S91_18815): 50S ribosomal protein L3 [K02906]
  rplD (P0S91_18820): 50S ribosomal protein L4 [K02926]
  rplE (P0S91_18875): 50S ribosomal protein L5 [K02931]
  rplF (P0S91_18885): 50S ribosomal protein L6 [K02933]
  rplL (P0S91_16320): 50S ribosomal protein L7/L12 [K02935]
  rplI (P0S91_01450): 50S ribosomal protein L9 [K02939]
  rplJ (P0S91_16315): 50S ribosomal protein L10 [K02864]
  rplK (P0S91_16305): 50S ribosomal protein L11 [K02867]
  rplM (P0S91_18950): 50S ribosomal protein L13 [K02871]
  rplN (P0S91_18865): 50S ribosomal protein L14 [K02874]
  rplO (P0S91_18900): 50S ribosomal protein L15 [K02876]
  rplP (P0S91_18850): 50S ribosomal protein L16 [K02878]
  rplQ (P0S91_18940): 50S ribosomal protein L17 [K02879]
  rplR (P0S91_18890): 50S ribosomal protein L18 [K02881]
  rplS (P0S91_16285): 50S ribosomal protein L19 [K02884]
  rplT (P0S91_23435): 50S ribosomal protein L20 [K02887]
  rplU (P0S91_12460): 50S ribosomal protein L21 [K02888]
  rplV (P0S91_18840): 50S ribosomal protein L22 [K02890]
  P0S91_18825: 50S ribosomal protein L23 [K02892]
  rplX (P0S91_18870): 50S ribosomal protein L24 [K02895]
  P0S91_03020: 50S ribosomal protein L25/general stress protein Ctc [K02897]
  rpmA (P0S91_12465): 50S ribosomal protein L27 [K02899]
  rpmB (P0S91_21145): 50S ribosomal protein L28 [K02902]
  rpmC (P0S91_18855): 50S ribosomal protein L29 [K02904]
  rpmE (P0S91_18960): 50S ribosomal protein L31 [K02909]
  rpmF (P0S91_11250): 50S ribosomal protein L32 [K02911]
  rpmG (P0S91_12695): 50S ribosomal protein L33 [K02913]
  rpmH (P0S91_01370): 50S ribosomal protein L34 [K02914]
  rpmI (P0S91_23430): 50S ribosomal protein L35 [K02916]
  rpmJ (P0S91_18920): 50S ribosomal protein L36 [K02919]

The pathway described above: Ribosome - Gloeocapsopsis dulcis
KEGG pathway gdu03010
Class: Genetic Information Processing > Translation
